Organism: Flavobacterium weaverense. Proteins placed by automatic annotation (unreviewed entries).

Sub-pathway: 1,4-dihydroxy-2-naphthoate from chorismate
Step 2 of 7: 2-succinyl-5-enolpyruvyl-6-hydroxy-3-cyclohexene-1-carboxylic-acid synthase (EC 2.2.1.9). Genes: menD (BC961_2842, A0A3L9ZJM7)
  isochorismate + 2-oxoglutarate + H(+) = 5-enolpyruvoyl-6-hydroxy-2-succinyl-cyclohex-3-ene-1-carboxylate + CO2 [RHEA:25593]
Step 6 of 7: 1,4-dihydroxy-2-naphthoyl-CoA synthase (EC 4.1.3.36). Genes: menB (BC961_2834, A0A3L9ZQW7)
  2-succinylbenzoyl-CoA + H(+) = 1,4-dihydroxy-2-naphthoyl-CoA + H2O [RHEA:26562]

Pathway: 1,4-dihydroxy-2-naphthoate biosynthesis (quinol/quinone metabolism) in Flavobacterium weaverense.
